Cell cycle organisation > mitosis and meiosis > meiotic recombination > meiotic crossover > RTR Holliday junction dissolution complex > non-catalytic accessory component RMI2
Oryza sativa ssp. japonica, MapMan bin assignment (PLAZA 5.0)

Identifier: 13.3.5.5.3.4
Parent bin: Cell cycle organisation > mitosis and meiosis > meiotic recombination > meiotic crossover > RTR Holliday junction dissolution complex

Genes assigned to this bin (1):
- LOC9270058 (uncharacterized LOC9270058)
